Phospholipid metabolism in Aliidiomarina haloalkalitolerans

Class: Lipid metabolism. Proteins placed by automatic annotation (unreviewed entries).

Member: acyl phosphate:glycerol-3-phosphate acyltransferase (EC 2.3.1.275). Genes: plsY (CWE06_11050, A0A432VQL5)
  an acyl phosphate + sn-glycerol 3-phosphate = a 1-acyl-sn-glycero-3-phosphate + phosphate [RHEA:34075]
Member: phosphate acyltransferase (EC 2.3.1.274). Genes: plsX (CWE06_02360, A0A432VYH4)
  a fatty acyl-[ACP] + phosphate = an acyl phosphate + holo-[ACP] [RHEA:42292]
